Organism: Duncaniella freteri. Proteins placed by automatic annotation (unreviewed entries).

Sub-pathway: 1-deoxy-D-xylulose 5-phosphate from D-glyceraldehyde 3-phosphate and pyruvate
Step 1 of 1: 1-deoxy-D-xylulose-5-phosphate synthase (EC 2.2.1.7). Genes: dxs (EZ315_01105, A0A4Z0V7K8)
  D-glyceraldehyde 3-phosphate + pyruvate + H(+) = 1-deoxy-D-xylulose 5-phosphate + CO2 [RHEA:12605]

Pathway: 1-deoxy-D-xylulose 5-phosphate biosynthesis (metabolic intermediate biosynthesis) in Duncaniella freteri.
